One subsystem of EMBL GEMs Actinotignum urinale DSM 15805, a genome-scale metabolic model of Actinotignum urinale DSM 15805: 11 reactions and 6 genes.
The model file names no subsystems; reactions are grouped by the subsystem or pathway that their identifiers have in BiGG, VMH, KEGG or MetaCyc, so a group may be only a fragment of its pathway.

1. D alanine D alanine dipeptidase, EC 3.4.13.22
   D-Alanyl-D-alanine + H2O => 2 D-Alanine  (periplasm)

2. Murein D,D-endopeptidase (murein5px4p) (periplasm)
   H2O + Two disacharide linked murein units, pentapeptide crosslinked tetrapeptide (A2pm->D-ala) (middle of chain) => Two linked disacharide pentapeptide and tetrapeptide murein units (uncrosslinked, middle of chain)  (periplasm)
   Genes: WP_022866467.1

3. Murein D,D-endopeptidase (murein4px4px4p) (periplasm)
   H2O + Three disacharide linked murein units (tetrapeptide crosslinked tetrapeptide (A2pm->D-ala) & tetrapeptide corsslinked tetrapeptide (A2pm->D-ala)) (middle of chain) => Three disacharide linked murein units (tetrapeptide crosslinked tetrapeptide (A2pm->D-ala), one uncrosslinked tetrapaptide) (middle of chain)  (periplasm)
   Genes: WP_022866467.1

4. Murein lytic transglycosylase (murein4px4p4p) (periplasm)
   Three disacharide linked murein units (tetrapeptide crosslinked tetrapeptide (A2pm->D-ala), one uncrosslinked tetrapaptide) (middle of chain) => N-Acetyl-D-glucosamine(anhydrous)N-Acetylmuramyl-tetrapeptide + Two disacharide linked murein units, tetrapeptide corsslinked tetrapeptide (A2pm->D-ala) (middle of chain)  (periplasm)
   Genes: WP_022865583.1 or WP_022867041.1

5. N-Acetyl-D-glucosamine(anhydrous)N-Acetylmuramyl-tetrapeptide L,D-carboxypeptidase (periplasmic)
   N-Acetyl-D-glucosamine(anhydrous)N-Acetylmuramyl-tetrapeptide + H2O => D-Alanine + N-Acetyl-D-glucosamine(anhydrous)N-Acetylmuramyl-tripeptide  (periplasm)

6. N-Acetyl-D-glucosamine(anhydrous)N-Acetylmuramyl-tripeptide amidase (periplasm)
   N-Acetyl-D-glucosamine(anhydrous)N-Acetylmuramyl-tripeptide + H2O => L-alanine-D-glutamate-meso-2,6-diaminoheptanedioate + N-Acetyl-D-glucosamine(anhydrous)N-Acetylmuramic acid  (periplasm)

7. Murein D,D-endopeptidase (murein4px4p) (periplasm)
   H2O + Two disacharide linked murein units, tetrapeptide corsslinked tetrapeptide (A2pm->D-ala) (middle of chain) => Two linked disacharide tetrapeptide murein units (uncrosslinked, middle of chain)  (periplasm)
   Genes: WP_022866467.1

8. Murein lytic transglycosylase (murein4p4p) (periplasm)
   Two linked disacharide tetrapeptide murein units (uncrosslinked, middle of chain) => 2 N-Acetyl-D-glucosamine(anhydrous)N-Acetylmuramyl-tetrapeptide  (periplasm)
   Genes: WP_022865583.1 or WP_022867041.1

9. Murein L,D-endopeptidase (murein5px3p) (periplasm)
   H2O + Two disacharide linked murein units, pentapeptide corsslinked tripeptide (A2pm->A2pm) (middle of chain) => Two linked disacharide pentapeptide and tripeptide murein units (uncrosslinked, middle of chain)  (periplasm)
   Genes: WP_022866428.1 or WP_026420987.1 or WP_051126973.1

10. Murein lytic transglycosylase (murein4p3p) (periplasm)
   Two linked disacharide tetrapeptide and tripeptide murein units (uncrosslinked, middle of chain) => N-Acetyl-D-glucosamine(anhydrous)N-Acetylmuramyl-tripeptide + N-Acetyl-D-glucosamine(anhydrous)N-Acetylmuramyl-tetrapeptide  (periplasm)
   Genes: WP_022865583.1 or WP_022867041.1

11. Murein lytic transglycosylase (murein3p3p) (periplasm)
   Two linked disacharide tripeptide murein units (uncrosslinked, middle of chain) => 2 N-Acetyl-D-glucosamine(anhydrous)N-Acetylmuramyl-tripeptide  (periplasm)
   Genes: WP_022865583.1 or WP_022867041.1

Subsystem: Murein Recycling